Organism: Homo sapiens

Components:
1. FGF3 (Fibroblast growth factor 3, UniProt P11487)
2. TMED10 (Transmembrane emp24 domain-containing protein 10, UniProt P49755)
3. CTXN1 (Cortexin-1, UniProt P60606)
4. TMED1 (Transmembrane emp24 domain-containing protein 1, UniProt Q13445)
5. GOLGB1 (Golgin subfamily B member 1, UniProt Q14789)
6. KIF14 (Kinesin-like protein KIF14, UniProt Q15058)
7. TMED2 (Transmembrane emp24 domain-containing protein 2, UniProt Q15363)
8. TMED4 (Transmembrane emp24 domain-containing protein 4, UniProt Q7Z7H5)
9. ETNPPL (Ethanolamine-phosphate phospho-lyase, UniProt Q8TBG4)
10. CDK5RAP3 (CDK5 regulatory subunit-associated protein 3, UniProt Q96JB5)
11. TMED9 (Transmembrane emp24 domain-containing protein 9, UniProt Q9BVK6)
12. CHST8 (Carbohydrate sulfotransferase 8, UniProt Q9H2A9)
13. BLZF1 (Golgin-45, UniProt Q9H2G9)
14. GORASP2 (Golgi reassembly-stacking protein 2, UniProt Q9H8Y8)
15. TMED5 (Transmembrane emp24 domain-containing protein 5, UniProt Q9Y3A6)
16. TMED7 (Transmembrane emp24 domain-containing protein 7, UniProt Q9Y3B3)
17. TMED3 (Transmembrane emp24 domain-containing protein 3, UniProt Q9Y3Q3)
18. LIPG (Endothelial lipase, UniProt Q9Y5X9)

hu.MAP: huMAP3_10362.1
Evidence: machine learning method evidence used in automatic assertion (ECO:0008004)

Complex: Predicted complex BLZF1-CDK5RAP3-CHST8-CTXN1 and others
Complex Portal accession: CPX-17812